# Ubiquinone and other terpenoid-quinone biosynthesis - Thiohalobacter sp. COW1
KEGG pathway thic00130
Organism: Thiohalobacter sp. COW1 (Prokaryotes > Bacteria > other Gammaproteobacteria > Thiohalobacter)
The steps and any description are KEGG's general ones. This genome's genes are matched to them by orthology.
Only part of this genome's gene assignments is listed here.
Class: Metabolism > Metabolism of cofactors and vitamins

## Ubiquinone biosynthesis, prokaryotes, chorismate (+ polyprenyl-PP) => ubiquinol (module M00117, complete in this genome)
Step 1: Chorismate <=> 4-Hydroxybenzoate. 4-Hydroxybenzoate + Pyruvate <=> Chorismate (R01302, EC 4.1.3.40). Catalysed by chorismate lyase: ubiC (TspCOW1_26670).
Step 2: 4-Hydroxybenzoate + all-trans-Polyprenyl diphosphate => 4-Hydroxy-3-polyprenylbenzoate. all-trans-Polyprenyl diphosphate + 4-Hydroxybenzoate <=> 4-Hydroxy-3-polyprenylbenzoate + Diphosphate (R05000, EC 2.5.1.39). Catalysed by 4-hydroxybenzoate polyprenyltransferase: ubiA (TspCOW1_26680).
Step 3: 4-Hydroxy-3-polyprenylbenzoate => 2-Polyprenylphenol. 2-Polyprenylphenol + CO2 <=> 4-Hydroxy-3-polyprenylbenzoate (R04985, EC 4.1.1.98). Catalysed by 4-hydroxy-3-polyprenylbenzoate decarboxylase: ubiD (TspCOW1_24090); flavin prenyltransferase: ubiX (TspCOW1_19260).
Step 4: 2-Polyprenylphenol => 2-Polyprenyl-6-hydroxyphenol. 2-Polyprenylphenol + NADPH + H+ + Oxygen <=> 2-Polyprenyl-6-hydroxyphenol + NADP+ + H2O (R08768, EC 1.14.13.240). Catalysed by 2-polyprenylphenol 6-hydroxylase: TspCOW1_28810.
Step 5: 2-Polyprenyl-6-hydroxyphenol => 2-Polyprenyl-6-methoxyphenol. 2-Polyprenyl-6-hydroxyphenol + S-Adenosyl-L-methionine <=> 2-Polyprenyl-6-methoxyphenol + S-Adenosyl-L-homocysteine (R08769, EC 2.1.1.222). Catalysed by 2-polyprenyl-6-hydroxyphenyl methylase / 3-demethylubiquinone-9 3-methyltransferase: ubiG (TspCOW1_04500).
Step 6: 2-Polyprenyl-6-methoxyphenol => 2-Methoxy-6-all-trans-polyprenyl-1,4-benzoquinol. 2-Polyprenyl-6-methoxyphenol + Oxygen <=> 2-Methoxy-6-all-trans-polyprenyl-1,4-benzoquinol + H2O (R12658, EC 1.14.13.-). Catalysed by 2-octaprenyl-6-methoxyphenol hydroxylase: ubiH (TspCOW1_28800).
Step 7: 2-Methoxy-6-all-trans-polyprenyl-1,4-benzoquinol => 5-Methoxy-2-methyl-3-(all-trans-polyprenyl)benzene-1,4-diol. S-Adenosyl-L-methionine + 2-Methoxy-6-all-trans-polyprenyl-1,4-benzoquinol <=> S-Adenosyl-L-homocysteine + 5-Methoxy-2-methyl-3-(all-trans-polyprenyl)benzene-1,4-diol (R09737, EC 2.1.1.201). Catalysed by demethylmenaquinone methyltransferase / 2-methoxy-6-polyprenyl-1,4-benzoquinol methylase: ubiE (TspCOW1_24430).
Step 8: 5-Methoxy-2-methyl-3-(all-trans-polyprenyl)benzene-1,4-diol => 3-Demethylubiquinol. 5-Methoxy-2-methyl-3-(all-trans-polyprenyl)benzene-1,4-diol + Reduced acceptor + Oxygen <=> 3-Demethylubiquinol + Acceptor + H2O (R12067, EC 1.14.99.60). Catalysed by 3-demethoxyubiquinol 3-hydroxylase: coq7 (TspCOW1_28640).
Step 9: 3-Demethylubiquinol => Ubiquinol. S-Adenosyl-L-methionine + 3-Demethylubiquinol <=> S-Adenosyl-L-homocysteine + Ubiquinol (R12657, EC 2.1.1.64). Catalysed by 2-polyprenyl-6-hydroxyphenyl methylase / 3-demethylubiquinone-9 3-methyltransferase: ubiG.

## Ubiquinone biosynthesis, O2-independent, prokaryotes, chorismate (+ polyprenyl-PP) => ubiquinol (module M00989, partly present)
Step 1: Chorismate <=> 4-Hydroxybenzoate. Reaction R01302 (ubiC), as in step 1 of module M00117.
Step 2: 4-Hydroxybenzoate + all-trans-Polyprenyl diphosphate => 4-Hydroxy-3-polyprenylbenzoate. Reaction R05000 (ubiA), as in step 2 of module M00117.
Step 3: 4-Hydroxy-3-polyprenylbenzoate => 2-Polyprenylphenol. Reaction R04985 (ubiD, ubiX), as in step 3 of module M00117.
Step 4: 2-Polyprenylphenol => 2-Polyprenyl-6-hydroxyphenol. 2-Polyprenylphenol + Prephenate + Acceptor <=> 2-Polyprenyl-6-hydroxyphenol + Phenylpyruvate + CO2 + Reduced acceptor (R13439, EC 1.97.1.15). Catalysed by 2-(all-trans-polyprenyl)phenol 6-hydroxylase (prephenate) UbiU: TspCOW1_22570; 2-(all-trans-polyprenyl)phenol 6-hydroxylase (prephenate) UbiV: TspCOW1_22560.
Step 5: 2-Polyprenyl-6-hydroxyphenol => 2-Polyprenyl-6-methoxyphenol. Reaction R08769 (ubiG), as in step 5 of module M00117.
Step 6: 2-Polyprenyl-6-methoxyphenol => 2-Methoxy-6-all-trans-polyprenyl-1,4-benzoquinol. 2-Polyprenyl-6-methoxyphenol + Prephenate + Acceptor <=> 2-Methoxy-6-all-trans-polyprenyl-1,4-benzoquinol + Phenylpyruvate + CO2 + Reduced acceptor (R13440, EC 1.97.1.15). Catalysed by 2-(all-trans-polyprenyl)phenol 6-hydroxylase (prephenate) UbiU: TspCOW1_22570; 2-(all-trans-polyprenyl)phenol 6-hydroxylase (prephenate) UbiV: TspCOW1_22560.
Step 7: 2-Methoxy-6-all-trans-polyprenyl-1,4-benzoquinol => 5-Methoxy-2-methyl-3-(all-trans-polyprenyl)benzene-1,4-diol. Reaction R09737 (ubiE), as in step 7 of module M00117.
Step 8: 5-Methoxy-2-methyl-3-(all-trans-polyprenyl)benzene-1,4-diol => 3-Demethylubiquinol. 5-Methoxy-2-methyl-3-(all-trans-polyprenyl)benzene-1,4-diol + Prephenate + Acceptor <=> 3-Demethylubiquinol + Phenylpyruvate + CO2 + Reduced acceptor (R13441, EC 1.97.1.15). Catalysed by 2-(all-trans-polyprenyl)phenol 6-hydroxylase (prephenate) UbiU: TspCOW1_22570; 2-(all-trans-polyprenyl)phenol 6-hydroxylase (prephenate) UbiV: TspCOW1_22560.
Step 9: 3-Demethylubiquinol => Ubiquinol. Reaction R12657 (ubiG), as in step 9 of module M00117.

## Further reactions
* Demethylmenaquinol => Menaquinol. Demethylmenaquinol + S-Adenosyl-L-methionine <=> Menaquinol + S-Adenosyl-L-homocysteine (R09736, EC 2.1.1.163). Catalysed by demethylmenaquinone methyltransferase / 2-methoxy-6-polyprenyl-1,4-benzoquinol methylase: ubiE.
* Phylloquinone => Phylloquinol. Phylloquinone + NADH + H+ <=> Phylloquinol + NAD+ (R03816, EC 1.6.5.2). Catalysed by NAD(P)H dehydrogenase (quinone): TspCOW1_16120.
* Links 2-Polyprenyl-3-methyl-6-methoxy-1,4-benzoquinone and 2-Polyprenyl-3-methyl-5-hydroxy-6-methoxy-1,4-benzoquinone. 2-Polyprenyl-3-methyl-6-methoxy-1,4-benzoquinone + Reduced acceptor + Oxygen <=> 2-Polyprenyl-3-methyl-5-hydroxy-6-methoxy-1,4-benzoquinone + Acceptor + H2O (R08775, EC 1.14.13.-). Catalysed by 3-demethoxyubiquinol 3-hydroxylase: coq7.
* Menaquinone => Menaquinol. Menaquinone + H+ + NADH <=> Menaquinol + NAD+ (R02964, EC 1.6.5.2). Catalysed by NAD(P)H dehydrogenase (quinone): TspCOW1_16120.
* 2-Polyprenyl-6-methoxyphenol + Oxygen <=> 2-Polyprenyl-6-methoxy-1,4-benzoquinone + H2O (R08773, EC 1.14.13.-). Catalysed by 2-octaprenyl-6-methoxyphenol hydroxylase: ubiH.
* 2-Polyprenyl-6-methoxy-1,4-benzoquinone + S-Adenosyl-L-methionine <=> 2-Polyprenyl-3-methyl-6-methoxy-1,4-benzoquinone + S-Adenosyl-L-homocysteine (R08774). Catalysed by demethylmenaquinone methyltransferase / 2-methoxy-6-polyprenyl-1,4-benzoquinol methylase: ubiE.

## Modules complete in this genome
* Ubiquinone biosynthesis, prokaryotes, chorismate (+ polyprenyl-PP) => ubiquinol (M00117)
